Siroheme biosynthesis in Pelotomaculum schinkii

Class: Porphyrin-containing compound metabolism. Proteins placed by automatic annotation (unreviewed entries).

Sub-pathway: sirohydrochlorin from precorrin-2
Step 1 of 1: precorrin-2 dehydrogenase (EC 1.3.1.76). Genes: sirC (Psch_00568, A0A4Y7RDD8)
  precorrin-2 + NAD(+) = sirohydrochlorin + NADH + 2 H(+) [RHEA:15613]
